KDO(2)-lipid A biosynthesis in Neisseria canis

Class: Glycolipid biosynthesis. Proteins placed by automatic annotation (unreviewed entries).

Other members. Genes: acpP_1 (NCTC10296_00281, A0A1X3D0C2)
